Organism: Cyanidioschyzon merolae
Source: MapMan bin assignment (Mercator4 X4, Ensembl Plants 39)

Membrane-localized receptors (3):
- CMO215C
- CYME_CMO212C (magnesium chelatase subunit H)
- CYME_CMB093C (magnesium chelatase subunit H)

MapMan bin: Phytohormones > abscisic acid > perception and signalling
Identifier: 11.1.2
Parent bin: Phytohormones > abscisic acid
Child terms with annotated genes: Phytohormones > abscisic acid > perception and signalling > membrane-localized receptors (3)
